Selenocysteinyl-tRNA(Sec) biosynthesis in Suhomyces tanzawaensis NRRL Y-17324

Class: Aminoacyl-tRNA biosynthesis. Proteins placed by automatic annotation (unreviewed entries).

Other members. Genes: CANTADRAFT_266469 (A0A1E4SG15), CANTADRAFT_52279 (A0A1E4SHC6)
